# Protein biosynthesis > ribosome biogenesis > large ribosomal subunit (LSU) > LSU processome > pre-60S ribosomal subunit nuclear export

Organism: Arabidopsis thaliana
Source: MapMan bin assignment (MapMan store resource 532)

Protein biosynthesis > ribosome biogenesis > large ribosomal subunit (LSU) > LSU processome > pre-60S ribosomal subunit nuclear export > NOC export complexes (4):
- AT1G79150 (binding protein)
- AT2G18220 (Noc2p family)
- EDA25 (CCAAT-binding factor)
- RBL

Protein biosynthesis > ribosome biogenesis > large ribosomal subunit (LSU) > LSU processome > pre-60S ribosomal subunit nuclear export > export factor (ARX1) (1):
- ATG2

Protein biosynthesis > ribosome biogenesis > large ribosomal subunit (LSU) > LSU processome > pre-60S ribosomal subunit nuclear export > export factor (Bud20) (1):
AT2G36930

Protein biosynthesis > ribosome biogenesis > large ribosomal subunit (LSU) > LSU processome > pre-60S ribosomal subunit nuclear export > ATP-dependent export factor (MDN1) (1):
AT1G67120

Protein biosynthesis > ribosome biogenesis > large ribosomal subunit (LSU) > LSU processome > pre-60S ribosomal subunit nuclear export > export factor (NMD3) (1):
- NMD3 (nonsense-mediated mRNA decay NMD3 family protein)

Protein biosynthesis > ribosome biogenesis > large ribosomal subunit (LSU) > LSU processome > pre-60S ribosomal subunit nuclear export > export factor (MRT4) (1):
AT1G25260

Identifier: 17.1.2.2.2
Parent bin: Protein biosynthesis > ribosome biogenesis > large ribosomal subunit (LSU) > LSU processome
Child terms with annotated genes: Protein biosynthesis > ribosome biogenesis > large ribosomal subunit (LSU) > LSU processome > pre-60S ribosomal subunit nuclear export > NOC export complexes (4); Protein biosynthesis > ribosome biogenesis > large ribosomal subunit (LSU) > LSU processome > pre-60S ribosomal subunit nuclear export > export factor (ARX1) (1); Protein biosynthesis > ribosome biogenesis > large ribosomal subunit (LSU) > LSU processome > pre-60S ribosomal subunit nuclear export > export factor (Bud20) (1); Protein biosynthesis > ribosome biogenesis > large ribosomal subunit (LSU) > LSU processome > pre-60S ribosomal subunit nuclear export > ATP-dependent export factor (MDN1) (1); Protein biosynthesis > ribosome biogenesis > large ribosomal subunit (LSU) > LSU processome > pre-60S ribosomal subunit nuclear export > export factor (NMD3) (1); Protein biosynthesis > ribosome biogenesis > large ribosomal subunit (LSU) > LSU processome > pre-60S ribosomal subunit nuclear export > export factor (MRT4) (1)
